A KEGG organism pathway
Organism: Loktanella salsilacus (Prokaryotes > Bacteria > Alphaproteobacteria > Loktanella)
Genes are placed on KEGG's reference pathway by orthology. The organism may not use every step.

Reaction sequence 1
(1) Phosphatidylethanolamine => Phosphatidyl-N-methylethanolamine. S-Adenosyl-L-methionine + Phosphatidylethanolamine <=> S-Adenosyl-L-homocysteine + Phosphatidyl-N-methylethanolamine (R02056, EC 2.1.1.17). Catalysed by phosphatidylethanolamine/phosphatidyl-N-methylethanolamine N-methyltransferase: KBK07_07685.
(2) Phosphatidyl-N-methylethanolamine => Phosphatidyl-N-dimethylethanolamine. S-Adenosyl-L-methionine + Phosphatidyl-N-methylethanolamine <=> S-Adenosyl-L-homocysteine + Phosphatidyl-N-dimethylethanolamine (R03424, EC 2.1.1.71). Catalysed by phosphatidylethanolamine/phosphatidyl-N-methylethanolamine N-methyltransferase: KBK07_07685.
(3) Phosphatidyl-N-dimethylethanolamine => Phosphatidylcholine. S-Adenosyl-L-methionine + Phosphatidyl-N-dimethylethanolamine <=> S-Adenosyl-L-homocysteine + Phosphatidylcholine (R01320, EC 2.1.1.71). Catalysed by phosphatidylethanolamine/phosphatidyl-N-methylethanolamine N-methyltransferase: KBK07_07685.

Reaction sequence 2
(1) Phosphatidate => CDP-diacylglycerol. CTP + Phosphatidate <=> Diphosphate + CDP-diacylglycerol (R01799, EC 2.7.7.41). Catalysed by phosphatidate cytidylyltransferase: KBK07_06725.
(2) CDP-diacylglycerol => Phosphatidylserine. CDP-diacylglycerol + L-Serine <=> CMP + Phosphatidylserine (R01800, EC 2.7.8.8). Catalysed by CDP-diacylglycerol---serine O-phosphatidyltransferase: pssA (KBK07_07690).
(3) Phosphatidylserine => Phosphatidylethanolamine. Phosphatidylserine <=> Phosphatidylethanolamine + CO2 (R02055, EC 4.1.1.65). Catalysed by phosphatidylserine decarboxylase: KBK07_07695.

Further reactions
  sn-Glycero-3-phosphocholine => sn-Glycerol 3-phosphate + Choline. sn-Glycero-3-phosphocholine + H2O <=> Choline + sn-Glycerol 3-phosphate (R01030, EC 3.1.4.46). Catalysed by glycerophosphoryl diester phosphodiesterase: KBK07_17705.
  sn-Glycerol 3-phosphate <=> Glycerone phosphate. sn-Glycerol 3-phosphate + NAD+ <=> Glycerone phosphate + NADH + H+ (R00842, EC 1.1.1.94). Catalysed by glycerol-3-phosphate dehydrogenase (NAD(P)+): KBK07_15365.
  1-Acyl-sn-glycerol 3-phosphate => Phosphatidate. Phosphatidate + CoA <=> 1-Acyl-sn-glycerol 3-phosphate + Acyl-CoA (R02241, EC 2.3.1.51). Catalysed by 1-acyl-sn-glycerol-3-phosphate acyltransferase: KBK07_02435, KBK07_06015.
  sn-Glycerol 3-phosphate <=> Glycerone phosphate. sn-Glycerol 3-phosphate + NADP+ <=> Glycerone phosphate + NADPH + H+ (R00844, EC 1.1.1.94). Catalysed by glycerol-3-phosphate dehydrogenase (NAD(P)+): KBK07_15365.
  sn-Glycerol 3-phosphate <=> Glycerone phosphate. sn-Glycerol 3-phosphate + FAD <=> Glycerone phosphate + FADH2 (R00848, EC 1.1.5.3). Catalysed by glycerol-3-phosphate dehydrogenase: glpD (KBK07_12570).
  sn-Glycerol 3-phosphate => 1-Acyl-sn-glycerol 3-phosphate. sn-Glycerol 3-phosphate + Acyl-CoA <=> 1-Acyl-sn-glycerol 3-phosphate + CoA (R00851, EC 2.3.1.15). Catalysed by glycerol-3-phosphate O-acyltransferase: KBK07_01485.
  sn-Glycerol 3-phosphate => 1-Acyl-sn-glycerol 3-phosphate. Acyl phosphate + sn-Glycerol 3-phosphate <=> 1-Acyl-sn-glycerol 3-phosphate + Orthophosphate (R12241, EC 2.3.1.275). Catalysed by acyl phosphate:glycerol-3-phosphate acyltransferase: plsY (KBK07_11630).
  Ethanolamine <=> Acetaldehyde. Ethanolamine <=> Acetaldehyde + Ammonia (R00749, EC 4.3.1.7). Catalysed by ethanolamine ammonia-lyase large subunit: KBK07_11700; ethanolamine ammonia-lyase small subunit: eutC (KBK07_11695).
  sn-Glycero-3-phosphoethanolamine => Ethanolamine + sn-Glycerol 3-phosphate. sn-Glycero-3-phosphoethanolamine + H2O <=> Ethanolamine + sn-Glycerol 3-phosphate (R01470, EC 3.1.4.46). Catalysed by glycerophosphoryl diester phosphodiesterase: KBK07_17705.
  CDP-diacylglycerol => Phosphatidylglycerophosphate. CDP-diacylglycerol + sn-Glycerol 3-phosphate <=> CMP + Phosphatidylglycerophosphate (R01801, EC 2.7.8.5). Catalysed by CDP-diacylglycerol---glycerol-3-phosphate 3-phosphatidyltransferase: pgsA (KBK07_12220).
  Phosphatidylglycerophosphate => Phosphatidylglycerol. Phosphatidylglycerophosphate + H2O <=> Phosphatidylglycerol + Orthophosphate (R02029, EC 3.1.3.27). Catalysed by phosphatidylglycerophosphatase A: KBK07_06840.
  Phosphatidylglycerol => Cardiolipin. 2 Phosphatidylglycerol <=> Cardiolipin + Glycerol (R07390, EC 2.7.8.-). Catalysed by cardiolipin synthase A/B: KBK07_14895.
  CDP-diacylglycerol => Phosphatidylcholine. CDP-diacylglycerol + Choline <=> CMP + Phosphatidylcholine (R05794, EC 2.7.8.24). Catalysed by phosphatidylcholine synthase: KBK07_13165.

Other genes on the map
  KBK07_10355: alpha/beta hydrolase [K01048; EC 3.1.1.5]

This pathway is Glycerophospholipid metabolism - Loktanella salsilacus.
KEGG pathway lsal00564
Class: Metabolism > Lipid metabolism

Modules complete in this genome
  Phosphatidylcholine (PC) biosynthesis, PE => PC (M00091)
  Phosphatidylethanolamine (PE) biosynthesis, PA => PS => PE (M00093)
